AMP biosynthesis via salvage pathway in Acidobacterium capsulatum ATCC 51196

Class: Purine metabolism. Proteins placed by automatic annotation (unreviewed entries).

Sub-pathway: AMP from ADP
Step 1 of 1: adenylate kinase (EC 2.7.4.3). Genes: adk (ACP_1430, C1F621)
  AMP + ATP = 2 ADP [RHEA:12973]
